Organism: Chromohalobacter beijerinckii. Proteins placed by automatic annotation (unreviewed entries).

Member: long-chain-acyl-CoA dehydrogenase (EC 1.3.8.8); medium-chain acyl-CoA dehydrogenase (EC 1.3.8.7). Genes: fadE (BTW10_09200, A0A1Q8TD34)
  a long-chain 2,3-saturated fatty acyl-CoA + oxidized [electron-transfer flavoprotein] + H(+) = a long-chain (2E)-enoyl-CoA + reduced [electron-transfer flavoprotein] [RHEA:17721]
  a medium-chain 2,3-saturated fatty acyl-CoA + oxidized [electron-transfer flavoprotein] + H(+) = a medium-chain (2E)-enoyl-CoA + reduced [electron-transfer flavoprotein] [RHEA:14477]
Member: acetyl-CoA C-acyltransferase (EC 2.3.1.16). Genes: fadA (BTW10_06450, A0A1Q8TEB7)
  an acyl-CoA + acetyl-CoA = a 3-oxoacyl-CoA + CoA [RHEA:21564]
Member: 3-hydroxyacyl-CoA dehydrogenase (EC 1.1.1.35). Genes: BTW10_06455 (A0A1Q8TEH1)
  a (3S)-3-hydroxyacyl-CoA + NAD(+) = a 3-oxoacyl-CoA + NADH + H(+) [RHEA:22432]

Pathway: fatty acid beta-oxidation (lipid metabolism) in Chromohalobacter beijerinckii.
